A KEGG organism pathway
Organism: Sphingomonas hankookensis (Prokaryotes > Bacteria > Alphaproteobacteria > Sphingomonas)
Projected from a reference pathway through KEGG orthologs, so not all of it need apply to this organism.

[Reactions]
- Acetyl-CoA <=> Acetoacetyl-CoA. 2 Acetyl-CoA <=> CoA + Acetoacetyl-CoA (R00238, EC 2.3.1.9). Catalysed by acetyl-CoA C-acetyltransferase: PPZ50_11850, PPZ50_12705, PPZ50_01495.
- Acetoacetate <=> (R)-3-Hydroxybutanoate. (R)-3-Hydroxybutanoate + NAD+ <=> Acetoacetate + NADH + H+ (R01361, EC 1.1.1.30). Catalysed by 3-hydroxybutyrate dehydrogenase: PPZ50_07785.
- Succinate semialdehyde => Succinate. Succinate semialdehyde + NAD+ + H2O <=> Succinate + NADH + H+ (R00713, EC 1.2.1.16). Catalysed by succinate-semialdehyde dehydrogenase / glutarate-semialdehyde dehydrogenase: PPZ50_18685.
- Succinate semialdehyde => Succinate. Succinate semialdehyde + NADP+ + H2O <=> Succinate + NADPH + H+ (R00714, EC 1.2.1.16, 1.2.1.79). Catalysed by succinate-semialdehyde dehydrogenase / glutarate-semialdehyde dehydrogenase: PPZ50_18685.
- Acetoacetate <=> Acetoacetyl-CoA. Succinyl-CoA + Acetoacetate <=> Succinate + Acetoacetyl-CoA (R00410, EC 2.8.3.5). Catalysed by 3-oxoacid CoA-transferase subunit A: PPZ50_08245, PPZ50_04435; 3-oxoacid CoA-transferase subunit B: PPZ50_08250, PPZ50_04445.
- Propan-2-ol <=> Acetone. Propan-2-ol + NAD+ <=> Acetone + NADH + H+ (R10703, EC 1.1.1.-). Catalysed by alcohol dehydrogenase: PPZ50_17800.
- Methyl acetate => Methanol. Methyl acetate + H2O <=> Acetate + Methanol (R10705, EC 3.1.1.114). Catalysed by methyl acetate hydrolase: PPZ50_17795.
- Succinate <=> Fumarate. Quinone + Succinate <=> Hydroquinone + Fumarate (R02164, EC 1.3.5.1). Catalysed by succinate dehydrogenase flavoprotein subunit: sdhA (PPZ50_00165); succinate dehydrogenase iron-sulfur subunit: PPZ50_00230; succinate dehydrogenase membrane anchor subunit: sdhD (PPZ50_00170).
- Pyruvate => (S)-2-Acetolactate. (S)-2-Acetolactate + CO2 <=> 2 Pyruvate (R00226, EC 2.2.1.6). Catalysed by acetolactate synthase I/II/III large subunit: PPZ50_11630, PPZ50_04430; acetolactate synthase I/III small subunit: ilvN (PPZ50_11635).
- Crotonoyl-CoA <=> (S)-3-Hydroxybutanoyl-CoA. (S)-3-Hydroxybutanoyl-CoA <=> Crotonoyl-CoA + H2O (R03026, EC 4.2.1.17). Catalysed by enoyl-CoA hydratase: PPZ50_16195.
- (S)-3-Hydroxybutanoyl-CoA <=> Acetoacetyl-CoA. (S)-3-Hydroxybutanoyl-CoA + NAD+ <=> Acetoacetyl-CoA + NADH + H+ (R01975, EC 1.1.1.35). Catalysed by 3-hydroxyacyl-CoA dehydrogenase: PPZ50_12175, PPZ50_18745.
- (S)-3-Hydroxybutanoyl-CoA <=> Acetoacetyl-CoA. (S)-3-Hydroxybutanoyl-CoA + NADP+ <=> Acetoacetyl-CoA + NADPH + H+ (R01976, EC 1.1.1.157). Catalysed by 3-hydroxybutyryl-CoA dehydrogenase: PPZ50_04320.
- (R)-3-Hydroxybutanoyl-CoA <=> Acetoacetyl-CoA. (R)-3-Hydroxybutanoyl-CoA + NADP+ <=> Acetoacetyl-CoA + NADPH + H+ (R01977, EC 1.1.1.36). Catalysed by acetoacetyl-CoA reductase: phbB (PPZ50_04500).
- (R)-3-Hydroxybutanoyl-CoA <=> Poly-beta-hydroxybutyrate. n (R)-3-Hydroxybutanoyl-CoA <=> Poly-beta-hydroxybutyrate + n CoA (R04254, EC 2.3.1.304). Catalysed by poly[(R)-3-hydroxyalkanoate] polymerase subunit PhaC: phaC (PPZ50_16890).
- Poly-beta-hydroxybutyrate <=> (R)-3-((R)-3-Hydroxybutanoyloxy)butanoate. Poly-beta-hydroxybutyrate + H2O <=> Poly[(R)-3-hydroxybutanoate]x + (R)-3-((R)-3-Hydroxybutanoyloxy)butanoate (R05118, EC 3.1.1.75). Catalysed by poly(3-hydroxybutyrate) depolymerase: phaZ (PPZ50_06560).

The pathway described above: Butanoate metabolism - Sphingomonas hankookensis
KEGG pathway shan00650
Class: Metabolism > Carbohydrate metabolism
